Fatty acid activation in Pseudoruegeria sabulilitoris GJMS 35
Subsystem of EMBL GEMs Pseudoruegeria sabulilitoris GJMS 35, a genome-scale metabolic model of Pseudoruegeria sabulilitoris GJMS 35. It holds 3 reactions and 4 genes.
The model file names no subsystems; reactions are grouped by the subsystem or pathway that their identifiers have in BiGG, VMH, KEGG or MetaCyc, so a group may be only a fragment of its pathway.

reaction | equation | compartment | EC | gene rule | PMID
Fatty acid  CoA ligase  hexadecanoate | ATP + Coenzyme A + Hexadecanoate (n-C16:0) → AMP + Palmitoyl-CoA (n-C16:0CoA) + Diphosphate | cytosol | 6.2.1.3 | WP_068308958.1 or WP_068309222.1 or WP_068315709.1 or WP_082739196.1 | -
Fatty acid  CoA ligase  hexadecenoate | ATP + Coenzyme A + Hexadecenoate (n-C16:1) → AMP + Hexadecenoyl-CoA (n-C16:1CoA) + Diphosphate | cytosol | - | WP_068308958.1 or WP_068315709.1 | -
Fatty acid  CoA ligase  octadecenoate | ATP + Coenzyme A + Octadecenoate (n-C18:1) → AMP + Octadecenoyl-CoA (n-C18:1CoA) + Diphosphate | cytosol | - | WP_068308958.1 or WP_068315709.1 | -